RNA processing > RNA modification > rRNA/tRNA methylation > TRM61-TRM6 tRNA adenosine-methyltransferase complex > TRM61 component
Cyanidioschyzon merolae, MapMan bin assignment (Mercator4 X4, Ensembl Plants 39)

Identifier: 16.7.7.7.1
Parent bin: RNA processing > RNA modification > rRNA/tRNA methylation > TRM61-TRM6 tRNA adenosine-methyltransferase complex

Genes assigned to this bin (1):
- CMB123C
